# Carbon fixation pathways in prokaryotes - Clostridium scatologenes
KEGG pathway csq00720
Organism: Clostridium scatologenes (Prokaryotes > Bacteria > Clostridia > Clostridium)
The steps and any description are KEGG's general ones. This genome's genes are matched to them by orthology.
Class: Metabolism > Energy metabolism

Carbon fixation is an important pathway for autotrophs living in various environments. Plants and cyanobacteria fix CO2 as organic compounds using solar energy mainly by the reductive pentose phosphate cycle (also called Calvin cycle, Calvin-Benson cycle, or Calvin-Benson-Bassham cycle). There are, at least, five additional carbon fixation pathways known to exist in autotrophic bacteria and archaea, which differ in reducing compounds, energy source, and oxygen sensitivity of enzymes. (i) The reductive citric acid cycle (Arnon-Buchanan cycle) is found in microaerophiles and anaerobes, such as green sulfur bacteria. In one complete turn of this cycle, four molecules of CO2 are fixed by the enzymes that are sensitive to oxygen, resulting in the production of one molecule of oxaloacetate, which is itself an intermediate of the cycle. (ii) The reductive acetyl-CoA pathway (Wood-Ljungdahl pathway) is found in strictly anaerobic bacteria and archaea (Proteobacteria, Planctomycetes, Spirochaetes, and Euryarchaeota), some of which are methane-forming. A bifunctional enzyme, carbon monoxide dehydrogenase/acetyl-CoA synthase, catalyzes the reactions from CO2 to CO and from CO2 to a methyl group, and then to generate acetyl-CoA. (iii) The 3-hydroxypropionate bicycle is found in some green non-sulphur bacteria of the family Chloroflexaceae. In one complete turn of this bicycle, three molecules of bicarbonate are converted into one molecule of pyruvate. In addition, this bicycle provides the secondary benefit of useful intermediates for biosynthesis: acetyl-CoA, glyoxylate, and succinyl-CoA. (iv) The hydroxypropionate-hydroxybutyrate cycle is found in aerobic Crenarchaeota, Acidianus, Metallosphaera, and Sulfolobales. Some of the intermediates and the carboxylation reactions are the same as in the 3-hydroxypropionate bicycle. One complete turn of this cycle generates two molecules of acetyl-CoA, one of which is reutilized in the the cycle and the other is removed for cell material biosynthesis. (v) The dicarboxylate-hydroxybutyrate cycle was named after its intermediates: succinate (a kind of dicarboxylate) and hydroxybutyrate. This cycle has been found only in Ignicoccus hospitals, a strictly anaerobic hyperthermophilic archaea. Recent genome study suggests that this cycle may exist in Desulfurococcales (to which Ignicoccus belongs) and Thermoproteales (a taxon close to the origin of archaea). The first half of the cycle, from acetyl-CoA to succinate-CoA, corresponds to the reductive citric acid cycle and the latter half of the cycle, from succinate-CoA to two molecules of acetyl-CoA, corresponds to the hydroxypropionate-hydroxybutyrate cycle.

[Reductive acetyl-CoA pathway (Wood-Ljungdahl pathway) (module M00377, complete in this genome)]
1) CO2 => CO. CO + H2O + 2 Oxidized ferredoxin <=> CO2 + 2 Reduced ferredoxin + 2 H+ (R07157, EC 1.2.7.4). Catalysed by anaerobic carbon-monoxide dehydrogenase iron sulfur subunit: CSCA_0539, CSCA_1515, CSCA_2752; anaerobic carbon-monoxide dehydrogenase catalytic subunit: CSCA_1153, CSCA_1513, CSCA_3645, CSCA_4539.
2) From the substrate of step 1: CO2 => Formate. CO2 + Hydrogen <=> Formate (R12754, EC 1.17.98.5). Catalysed by formate dehydrogenase (hydrogenase) / hydrogen-dependent carbon dioxide reductase: CSCA_2582, CSCA_4944; iron hydrogenase HydA2: CSCA_4949; FeS-containing electron transfer protein: CSCA_4948, CSCA_4950.
3) Formate + Tetrahydrofolate => 10-Formyltetrahydrofolate. Tetrahydrofolate + Formate + ATP <=> ADP + Orthophosphate + 10-Formyltetrahydrofolate (R00943, EC 6.3.4.3). Catalysed by formate--tetrahydrofolate ligase: CSCA_4541, CSCA_4935.
4) 10-Formyltetrahydrofolate => 5,10-Methenyltetrahydrofolate. 5,10-Methenyltetrahydrofolate + H2O <=> 10-Formyltetrahydrofolate + H+ (R01655, EC 3.5.4.9). Catalysed by methylenetetrahydrofolate dehydrogenase (NADP+) / methenyltetrahydrofolate cyclohydrolase: CSCA_4543; methenyltetrahydrofolate cyclohydrolase: CSCA_3651, CSCA_4542.
5) 5,10-Methenyltetrahydrofolate => 5,10-Methylenetetrahydrofolate. 5,10-Methylenetetrahydrofolate + NADP+ <=> 5,10-Methenyltetrahydrofolate + NADPH (R01220, EC 1.5.1.5). Catalysed by methylenetetrahydrofolate dehydrogenase (NADP+) / methenyltetrahydrofolate cyclohydrolase: CSCA_4543.
6) 5,10-Methylenetetrahydrofolate => 5-Methyltetrahydrofolate. 5-Methyltetrahydrofolate + NAD+ <=> 5,10-Methylenetetrahydrofolate + NADH + H+ (R07168, EC 1.5.1.54). Catalysed by methylenetetrahydrofolate reductase (NADH): CSCA_3668, CSCA_4545.
7) CO + 5-Methyltetrahydrofolate => Tetrahydrofolate + Acetyl-CoA. 5-Methyltetrahydrofolate + Co(I) corrinoid protein + H+ <=> Methyl-Co(III) corrinoid protein + Tetrahydrofolate (R02289, EC 2.1.1.258). Catalysed by 5-methyltetrahydrofolate corrinoid/iron sulfur protein methyltransferase: CSCA_0288, CSCA_4550, CSCA_5050. Then: Acetyl-CoA + Co(I) corrinoid protein + H+ <=> CO + Methyl-Co(III) corrinoid protein + CoA (R08433, EC 2.3.1.169). Catalysed by acetyl-CoA synthase: CSCA_4551. Alternatively: Tetrahydrofolate + Acetyl-CoA <=> 5-Methyltetrahydrofolate + CoA + CO (R10243, EC 2.1.1.258, 2.3.1.169). Catalysed by acetyl-CoA decarbonylase/synthase, CODH/ACS complex subunit delta: CSCA_4548; acetyl-CoA decarbonylase/synthase, CODH/ACS complex subunit gamma: CSCA_4549; acetyl-CoA synthase: CSCA_4551; 5-methyltetrahydrofolate corrinoid/iron sulfur protein methyltransferase: CSCA_0288, CSCA_4550, CSCA_5050.

[Phosphate acetyltransferase-acetate kinase pathway, acetyl-CoA => acetate (module M00579, complete in this genome)]
1) Acetyl-CoA <=> Acetyl phosphate. Acetyl-CoA + Orthophosphate <=> CoA + Acetyl phosphate (R00230, EC 2.3.1.8). Catalysed by phosphate acetyltransferase: CSCA_2820; putative phosphotransacetylase: CSCA_1616, CSCA_4496, CSCA_5275.
2) Acetyl phosphate <=> Acetate. ATP + Acetate <=> ADP + Acetyl phosphate (R00315, EC 2.7.2.1). Catalysed by acetate kinase: CSCA_2819.

[Further reactions]
- Acetyl-CoA => Malonyl-CoA. ATP + Acetyl-CoA + HCO3- <=> ADP + Orthophosphate + Malonyl-CoA (R00742, EC 6.4.1.2). Catalysed by acetyl-CoA carboxylase, biotin carboxylase subunit: CSCA_4175; acetyl-CoA carboxylase carboxyl transferase subunit alpha: CSCA_4177; acetyl-CoA carboxylase carboxyl transferase subunit beta: CSCA_4176; acetyl-CoA carboxylase biotin carboxyl carrier protein: CSCA_4173.
- (S)-Methylmalonyl-CoA => (R)-Methylmalonyl-CoA. (R)-Methylmalonyl-CoA <=> (S)-Methylmalonyl-CoA (R02765, EC 5.1.99.1). Catalysed by methylmalonyl-CoA/ethylmalonyl-CoA epimerase: CSCA_5293.
- (R)-Methylmalonyl-CoA <=> Succinyl-CoA (R00833, EC 5.4.99.2). Catalysed by methylmalonyl-CoA mutase, N-terminal domain: CSCA_5290; methylmalonyl-CoA mutase, C-terminal domain: CSCA_5291.
- Succinate <=> Fumarate. Quinone + Succinate <=> Hydroquinone + Fumarate (R02164, EC 1.3.5.1). Catalysed by succinate dehydrogenase flavoprotein subunit: CSCA_1733; succinate dehydrogenase iron-sulfur subunit: CSCA_1735.
- Fumarate <=> (S)-Malate. (S)-Malate <=> Fumarate + H2O (R01082, EC 4.2.1.2). Catalysed by fumarate hydratase subunit alpha: CSCA_4329; fumarate hydratase subunit beta: CSCA_4330.
- 4-Hydroxybutyryl-CoA => Crotonoyl-CoA. 4-Hydroxybutyryl-CoA <=> Crotonoyl-CoA + H2O (R10782, EC 4.2.1.120). Catalysed by 4-hydroxybutyryl-CoA dehydratase / vinylacetyl-CoA-Delta-isomerase: CSCA_3616, CSCA_3622.
- Acetoacetyl-CoA => Acetyl-CoA. 2 Acetyl-CoA <=> CoA + Acetoacetyl-CoA (R00238, EC 2.3.1.9). Catalysed by acetyl-CoA C-acetyltransferase: CSCA_1087, CSCA_2635, CSCA_3690, CSCA_4510.
- Acetyl-CoA => Pyruvate. 2 Reduced ferredoxin + Acetyl-CoA + CO2 + 2 H+ <=> 2 Oxidized ferredoxin + Pyruvate + CoA (R01196, EC 1.2.7.1, 1.2.7.11). Catalysed by pyruvate ferredoxin oxidoreductase alpha subunit: CSCA_2110, CSCA_2554; pyruvate ferredoxin oxidoreductase beta subunit: CSCA_2109, CSCA_2553; pyruvate ferredoxin oxidoreductase delta subunit: CSCA_2111, CSCA_2555; pyruvate ferredoxin oxidoreductase gamma subunit: CSCA_2112, CSCA_2556; 2-oxoglutarate/2-oxoacid ferredoxin oxidoreductase subunit alpha: CSCA_1340, CSCA_2389, CSCA_4351, CSCA_5031; 2-oxoglutarate/2-oxoacid ferredoxin oxidoreductase subunit beta: CSCA_1341, CSCA_2388, CSCA_4352, CSCA_5032; pyruvate-ferredoxin/flavodoxin oxidoreductase: CSCA_1352, CSCA_3215.
- Acetyl-CoA => Pyruvate. Pyruvate + CoA + Oxidized flavodoxin <=> Acetyl-CoA + CO2 + Reduced flavodoxin (R10866, EC 1.2.8.1). Catalysed by pyruvate-ferredoxin/flavodoxin oxidoreductase: CSCA_1352, CSCA_3215.
- Pyruvate => Phosphoenolpyruvate. ATP + Pyruvate + Orthophosphate <=> AMP + Phosphoenolpyruvate + Diphosphate (R00206, EC 2.7.9.1). Catalysed by pyruvate, orthophosphate dikinase: CSCA_1737, CSCA_2051, CSCA_3517.
- Pyruvate => Oxaloacetate. ATP + Pyruvate + HCO3- <=> ADP + Orthophosphate + Oxaloacetate (R00344, EC 6.4.1.1). Catalysed by pyruvate carboxylase: CSCA_4563.
- Succinyl-CoA => 2-Oxoglutarate. 2 Reduced ferredoxin + Succinyl-CoA + CO2 + 2 H+ <=> 2 Oxidized ferredoxin + 2-Oxoglutarate + CoA (R01197, EC 1.2.7.11, 1.2.7.3). Catalysed by 2-oxoglutarate/2-oxoacid ferredoxin oxidoreductase subunit alpha: CSCA_1340, CSCA_2389, CSCA_4351, CSCA_5031; 2-oxoglutarate/2-oxoacid ferredoxin oxidoreductase subunit beta: CSCA_1341, CSCA_2388, CSCA_4352, CSCA_5032; 2-oxoglutarate ferredoxin oxidoreductase subunit delta: CSCA_1339, CSCA_2390, CSCA_4350, CSCA_5030; 2-oxoglutarate ferredoxin oxidoreductase subunit gamma: CSCA_1342, CSCA_2387, CSCA_4353, CSCA_5033.

[Compounds on the reference map, across all species]
CO2; Pyruvate; Acetyl-CoA; 2-Oxoglutarate; Acetate; Oxaloacetate; Succinate; Glyoxylate; Formate; Phosphoenolpyruvate; Malonyl-CoA; Succinyl-CoA; Propanoyl-CoA; Tetrahydrofolate; Fumarate; 5,10-Methylenetetrahydrofolate; (S)-Malate; Citrate; 3-Oxopropanoate; Acetyl phosphate; Succinate semialdehyde; 10-Formyltetrahydrofolate; CO; HCO3-; Isocitrate; Acetoacetyl-CoA; cis-Aconitate; 5-Methyltetrahydrofolate; 5,10-Methenyltetrahydrofolate; (3S)-Citryl-CoA; (S)-Methylmalonyl-CoA; Crotonoyl-CoA; Propenoyl-CoA; 4-Hydroxybutanoic acid; (3S)-Citramalyl-CoA; 3-Hydroxypropanoate; (S)-3-Hydroxybutanoyl-CoA; (R)-Methylmalonyl-CoA; L-Malyl-CoA; 3-Hydroxypropionyl-CoA; L-erythro-3-Methylmalyl-CoA; 2-Methylfumaryl-CoA; 4-Hydroxybutyryl-CoA; 3-Methylfumaryl-CoA

[Modules complete in this genome]
- Reductive acetyl-CoA pathway (Wood-Ljungdahl pathway) (M00377)
- Phosphate acetyltransferase-acetate kinase pathway, acetyl-CoA => acetate (M00579)

[Related pathways]
- Carbon fixation by Calvin cycle
